Organism: Beta vulgaris subsp. vulgaris
Source: MapMan bin assignment (MapMan store resource 534)

Component (2):
bv4_094360_uauk bv4_095950_jmpy

GTPase component (2):
bv2_045680_cdfz, bv8_184740_hxhg

MapMan bin: RNA processing > RNA homeostasis > NMD Nonsense-Mediated Decay > eRF1-eRF3 aberrant mRNA detection complex
Identifier: 16.4.6.1
Parent bin: RNA processing > RNA homeostasis > NMD Nonsense-Mediated Decay
Child terms with annotated genes: RNA processing > RNA homeostasis > NMD Nonsense-Mediated Decay > eRF1-eRF3 aberrant mRNA detection complex > component eRF1 (2); RNA processing > RNA homeostasis > NMD Nonsense-Mediated Decay > eRF1-eRF3 aberrant mRNA detection complex > GTPase component eRF3 (2)
